EMBL GEMs Oceanicella actignis CGMCC 1 10808, a genome-scale metabolic model of Oceanicella actignis CGMCC 1 10808: subsystems with one or two reactions
The model file names no subsystems; reactions are grouped by the subsystem or pathway that their identifiers have in BiGG, VMH, KEGG or MetaCyc, so a group may be only a fragment of its pathway.

- CoA + 3-Oxoadipyl-CoA => Acetyl-CoA + Succinyl-CoA in the cytosol. 3-oxoadipyl-CoA thiolase (EC 2.3.1.174), encoded by WP_072747657.1 or WP_072747730.1.
Subsystem: Benzoate degradation

- ATP + CoA + Propionate (n-C3:0) => AMP + Propanoyl-CoA + Diphosphate in the cytosol. Acetyl-CoA synthase (propionate) (EC 6.2.1.17), encoded by WP_072748008.1 or WP_072748484.1.
- ATP + Bicarbonate + Propanoyl-CoA => ADP + H+ + (S)-Methylmalonyl-CoA + Phosphate in the cytosol. Propionyl-CoA carboxylase (EC 6.4.1.3), encoded by WP_072748476.1 or (WP_072746492.1 and WP_072746988.1).
Subsystem: Propanoate metabolism

- Acetyl phosphate + H2O => Acetate + H+ + Phosphate in the cytosol. Acylphosphatase (2) (EC 3.6.1.7), encoded by WP_072747767.1.
Subsystem: Pyruvate Met

- DAMP + DATP <=> 2 DADP in the cytosol. Adenylate kinase (d form), encoded by WP_072747780.1.
- ATP + H+ + Sulfate => Adenosine 5'-phosphosulfate + Diphosphate in the cytosol. Sulfate adenylyltransferase (EC 2.7.7.4), encoded by WP_072746362.1.
Subsystem: Nucleotides

- 5-amino-1-(5-phospho-D-ribosyl)imidazole + 2 H+ => 4-Amino-5-hydroxymethyl-2-methylpyrimidine + Glycolaldehyde + Phosphate in the cytosol. 4 amino 5 hydroxymethyl 2 methylpyrimidine synthetase, no gene assigned.
Subsystem: Thiamine metabolism

- 5-amino-1-(5-phospho-D-ribosyl)imidazole + ATP + CO2 + H2O => 5-amino-1-(5-phospho-D-ribosyl)imidazole-4-carboxylate + ADP + 2 H+ + Phosphate in the cytosol. Phosphoribosylaminoimidazole carboxylase  ATP dependent, encoded by WP_072746736.1 and WP_072746737.1.
Subsystem: Purine metabolism (De novo)

- 5-amino-1-(5-phospho-D-ribosyl)imidazole + CO2 <=> 5-amino-1-(5-phospho-D-ribosyl)imidazole-4-carboxylate + H+ in the cytosol. Phosphoribosylaminoimidazole carboxylase (EC 4.1.1.21), encoded by WP_072746736.1 and WP_072746737.1.
Subsystem: IMP Biosynthesis

- 2-Oxoglutarate + D-Alanine <=> D-Glutamate + Pyruvate in the cytosol. D-alanine transaminase (EC 2.6.1.21), encoded by WP_072746363.1.
Subsystem: Stickland Reaction

- Hydrogen peroxide + Methanol => Formaldehyde + 2 H2O in the cytosol. Peroxidase (multiple substrates) (EC 1.11.1.7), encoded by WP_072746877.1.
- Formaldehyde + H2O + NAD+ => Formate + 2 H+ + NADH in the cytosol. Aldehyde dehydrogenase  formaldehyde  NAD (EC 1.2.1.46), encoded by WP_072747003.1.
Subsystem: Redox Metabolism

- Beta-Alanine + Pyruvate <=> L-Alanine + Malonate semialdehyde in the cytosol. B alanine pyruvate aminotransferase (EC 2.6.1.18), no gene assigned.
Subsystem: beta-Alanine metabolism

- Adenosine 5'-phosphosulfate + Reduced thioredoxin => AMP + 2 H+ + Sulfite + Oxidized thioredoxin in the cytosol. Adenosine 5'-phosphosulfate reductase; (EC 1.8.4.10), encoded by WP_083581529.1.
- 5 H+ + 3 NADPH + Sulfite => 3 H2O + Hydrogen sulfide + 3 NADP+ in the cytosol. Sulfite reductase (NADPH2) (EC 1.8.1.2), no gene assigned.
Subsystem: Sulfur metabolism

- Betaine aldehyde + H2O + NAD+ => Glycine betaine + 2 H+ + NADH in the cytosol. Betaine-aldehyde dehydrogenase (EC 1.2.1.8), encoded by WP_072746896.1 or WP_072748152.1.
- Glycine + H+ + Lipoylprotein => CO2 + S Aminomethyldihydrolipoylprotein in the cytosol. Glycine-cleavage complex (EC 1.4.4.2), encoded by WP_072747842.1.
Subsystem: Glycine, serine and threonine metabolism

- Betaine aldehyde + H2O + NADP+ => Glycine betaine + 2 H+ + NADPH in the cytosol. Betaine-aldehyde dehydrogenase (EC 1.2.1.8), encoded by WP_072746896.1 or WP_072748152.1.
- H2O + Choline sulfate => Choline + H+ + Sulfate in the cytosol. CHOLINE-SULFATASE-RXN (EC 3.1.6.6), encoded by WP_072746895.1.
Subsystem: Alternate Carbon and Nitrogen source, Amines and Polyamines Metabolism

- H2O + CDP-Diacylglycerol Hp specific => CMP + 2 H+ + Phosphatidic acid Hp specific in the cytosol. CDAPPA HP (EC 3.6.1.26), no gene assigned.
- CTP + H+ + Phosphatidic acid Hp specific <=> Diphosphate + CDP-Diacylglycerol Hp specific in the cytosol. DASYN HP (EC 2.7.7.41), encoded by WP_072748368.1.
Subsystem: Glycerolipid Synthesis

- Phosphate + Cellobiose <=> D-Glucose 1-phosphate + D-Glucose in the cytosol. Cellobiose phosphorylase (EC 2.4.1.20), no gene assigned.
Subsystem: Cellulose Metabolism

- Choline + NAD+ => Betaine aldehyde + H+ + NADH in the cytosol. Choline dehydrogenase (EC 1.1.1.1), encoded by WP_072746897.1 or WP_072748153.1 or WP_072748173.1.
- L-Alanine + Reduced glutathione => Cys-Gly + 5 L Glutamyl L alanine in the cytosol. G glutamyltransferase (EC 2.3.2.2), encoded by WP_072745825.1 and WP_072746277.1.
Subsystem: Other Amino Acid Metabolism

- Choline + FAD => Betaine aldehyde + FADH2 in the cytosol. Choline dehydrogenase  FAD dependent (EC 1.1.99.1), encoded by WP_072748153.1.
Subsystem: Other function

- Dihydroneopterin => Glycolaldehyde + 2 Amino 4 hydroxy 6 hydroxymethyl 7 8 dihydropteridine in the cytosol. Dihydroneopterin aldolase, encoded by WP_096030741.1.
- 4-Aminobenzoate + 2 Amino 4 hydroxy 6 hydroxymethyl 7 8 dihydropteridine => Dihydropteroate + H2O in the cytosol. Dihydropteroate synthase, encoded by WP_072748109.1.
Subsystem: Folate biosynthesis

- CoA + 2 H2O + 1,2-Dihydroxy-1,2-dihydrophenylacetyl-CoA => (3S)-3-Hydroxyadipyl-CoA + Acetyl-CoA + H+ + H2 in the cytosol. 1,2-Dihydroxy-1,2-dihydrophenylacetyl-CoA Hydratase/Isomerase/Ketothiolase complex, encoded by WP_072747730.1 and WP_072747732.1 and WP_072747733.1.
Subsystem: Phenylacetyl-CoA pathway

- 3 H+ + Malonyl-CoA + 2 NADPH + Octadecanoate (n-C18:0) => CO2 + CoA + H2O + 2 NADP+ + Arachidic acid in the cytosol. FAS200, no gene assigned.
Subsystem: Fatty Acid Metabolism

- 3 H+ + Malonyl-[acyl-carrier protein] + 2 NADPH + Octadecanoyl-ACP (n-C18:0ACP) => Acyl carrier protein + CO2 + H2O + 2 NADP+ + Eicosanoyl-ACP (n-C20:0) in the cytosol. Fatty acid biosynthesis (n-C20:0), no gene assigned.
Subsystem: Fatty acid synthesis

- Formate + NAD+ => CO2 + NADH in the cytosol. Formate dehydrogenase (EC 1.2.1.2), encoded by (WP_072746765.1 and WP_072747996.1) or (WP_072747449.1 and WP_072748143.1).
Subsystem: Methane metabolism

- CO2 + H+ + Ferredoxin (reduced form 4:2) => Formate + Ferredoxin (oxidized form 4:2) in the cytosol. Formate Dehydrogenase(Ferredoxin dependent), encoded by WP_072748143.1.
Subsystem: Wood Ljungadhl Pathway

- 5,6,7,8-Tetrahydrofolate + S Aminomethyldihydrolipoylprotein => 5,10-Methylenetetrahydrofolate + Ammonium + Dihydrolipolprotein in the cytosol. Glycine cleavage complex (EC 2.1.2.10), encoded by WP_072747492.1 or (WP_072746772.1 and WP_072747952.1).
Subsystem: One carbon pool by folate

- H2O + Tryptophanyl-beta-D-glucuronide => D-Glucuronate + H+ + L-Tryptophan in the cytosol. Beta-glucuronidase (tryptophanyl), no gene assigned.
- L-Tryptophan + UDP-D-glucuronate <=> UDP + Tryptophanyl-beta-D-glucuronide in the cytosol. Glucuronosyltransferase (tryptophanyl), no gene assigned.
Subsystem: Galactose metabolism

- Glyoxylate + H2O + NAD+ => 2 H+ + NADH + Oxalate in the cytosol. Glyoxylate oxidase, encoded by WP_072747003.1.
Subsystem: Glyoxylate and dicarboxylate metabolism

- D-Glyceraldehyde + H2O + NAD+ => (R)-Glycerate + 2 H+ + NADH in the cytosol. D-Glyceraldehyde dehydrogenase (EC 1.2.1.3), encoded by WP_072747003.1.
Subsystem: Glycerolipid metabolism

- Glyoxylate + H+ + NADH => Glycolate + NAD+ in the cytosol. Glycolate dehydrogenase (NAD) (EC 1.1.1.79), encoded by WP_072746153.1.
- Glyoxylate + H+ + NADPH => Glycolate + NADP+ in the cytosol. Glycolate dehydrogenase (NADP) (EC 1.1.1.79), encoded by WP_072746153.1.
Subsystem: Glyoxylate Metabolism

- 3-hydroxycinnamic acid [extracellular space] + H+ [extracellular space] <=> 3-hydroxycinnamic acid [cytosol] + H+ [cytosol]. 3-hydroxycinnamic acid transport via proton symport, reversible, no gene assigned.
- H+ [extracellular space] + Phenylpropanoate [extracellular space] <=> H+ [cytosol] + Phenylpropanoate [cytosol]. 3-phenylpropionate transport via proton symport, reversible, encoded by WP_083581482.1.
Subsystem: Putative Transporters

- CO2 + H2O <=> H+ + Bicarbonate in the cytosol. HCO3 equilibration reaction (EC 4.2.1.1), encoded by WP_072747094.1 (can also be spontaneous).
Subsystem: Butanoate metabolism

- Hydroxymethylglutaryl CoA => Acetoacetate + Acetyl-CoA in the cytosol. Hydroxymethylglutaryl-CoA lyase (EC 4.1.3.4), encoded by WP_072747154.1.
Subsystem: Terpenoid backbone biosynthesis

- Potassium [cytosol] + H+ [extracellular space] => H+ [cytosol] + Potassium [extracellular space]. Potassium transport out via proton antiport, encoded by WP_072746486.1 or WP_072746487.1 or WP_072746489.1 or WP_072746490.1 or WP_072746491.1.
Subsystem: Channel-type facilitator

- GTP + H+ + D-Mannose 1-phosphate => GDP-D-mannose + Diphosphate in the cytosol. Mannose 1 phosphate guanylyltransferase (EC 2.7.7.13), encoded by WP_072748396.1.
Subsystem: Fructose and mannose metabolism

- D-Glucose 6-phosphate => 1D-myo-Inositol 1-phosphate in the cytosol. Myo Inositol 1 phosphate synthase (EC 5.5.1.4), encoded by WP_072746441.1.
Subsystem: Inositol phosphate metabolism

- CoA + NAD+ + Propanal <=> H+ + NADH + Propanoyl-CoA in the cytosol. Methylmalonate-semialdehyde dehydrogenase (propanol) (EC 1.2.1.87), encoded by WP_072747192.1.
Subsystem: 1 2 Propanediol Catabolism

- CoA + Malonate semialdehyde + NAD+ => Acetyl-CoA + CO2 + NADH in the cytosol. Methylmalonate-semialdehyde dehydrogenase (malonic semialdehyde) (EC 1.2.1.27), encoded by WP_072747192.1.
Subsystem: Inositol Metabolism

- Maltose + Phosphate => D-Glucose + Beta D Glucose 1 phosphate in the cytosol. Maltose phosphorylase (EC 2.4.1.8), no gene assigned.
Subsystem: Starch and sucrose metabolism

- 3 H+ [cytosol] + NADH [cytosol] + Ubiquinone [cytosol] => NAD+ [cytosol] + 2 H+ [extracellular space] + Ubiquinol [cytosol]. NADH dehydrogenase, encoded by WP_083581207.1.
Subsystem: Energy Metabolism

- H+ + Ammonia <=> Ammonium in the cytosol. Ammomnium proton dissociation, spontaneous (no gene).
Subsystem: Other

- ATP + H2O => ADP + H+ + Phosphate in the cytosol. Nucleoside-triphosphatase (ATP) (EC 3.6.4.9), encoded by WP_072748098.1 or WP_072748174.1.
- ATP + H2O => ADP + H+ + Phosphate in the cytosol. ATP maintenance requirement (EC 3.6.1.15, 3.6.1.3, 3.6.1.5), spontaneous (no gene).
Subsystem: Biomass and maintenance functions

- H+ + Oxalate => CO2 + Formate in the cytosol. Oxalate decarboxylase (EC 4.1.1.2), no gene assigned.
Subsystem: Photorespiration/Glyoxylate Degredation

- ATP + Diphosphate => ADP + Inorganic triphosphate in the cytosol. Polyphosphate kinase, encoded by WP_072745956.1 or WP_072748311.1.
- ATP + Phosphate => ADP + Diphosphate in the cytosol. Polyphosphate kinase, encoded by WP_072748311.1.
Subsystem: Respiration

- O2 + Pyridoxine => Hydrogen peroxide + Pyridoxal in the cytosol. Pyridoxine oxidase (EC 1.4.3.5), encoded by WP_072745984.1 or WP_072746075.1.
Subsystem: Vitamin B6 metabolism

- 2 Hydrogen peroxide + Pyridoxamine => 2 H2O + Ammonium + 0.5 O2 + Pyridoxal in the cytosol. Pyridoxal oxidase (EC 1.4.3.5), encoded by WP_072745984.1.
Subsystem: Pyridoxine Metabolism

- H2O + Raffinose => D-Fructose + Melibiose in the periplasm. Raffinose hydrolase (EC 3.2.1.26), no gene assigned.
Subsystem: Alternate Carbon source

- Phosphoenolpyruvate [cytosol] + D-Sorbitol [extracellular space] => Pyruvate [cytosol] + D-Sorbitol 6-phosphate [cytosol]. D-sorbitol transport via PEP:Pyr PTS, no gene assigned.
Subsystem: PEP-dependent transporter

- Pyruvate + L-Serine <=> L-Alanine + Hydroxypyruvate in the cytosol. Serine-pyruvate aminotransferase (EC 2.6.1.51), encoded by WP_072748262.1.
Subsystem: Alanine, aspartate and glutamate metabolism

- H+ + NADPH + Succinyl-CoA <=> CoA + NADP+ + Succinic semialdehyde in the cytosol. Succinyl-coA reductase (NADPH) (EC 1.2.1.76), encoded by WP_083581406.1.
Subsystem: Oxidoreduction of electron transfer metabolites

- ATP [cytosol] + H2O [cytosol] + Succinate [extracellular space] => ADP [cytosol] + H+ [cytosol] + Phosphate [cytosol] + Succinate [cytosol]. Succinate transport via ABC system, encoded by WP_072745914.1.
Subsystem: SUCC transport

- DTDP-L-rhamnose + NADP+ <=> DTDP-4-dehydro-6-deoxy-L-mannose + H+ + NADPH in the cytosol. DTDP-4-dehydrorhamnose reductase (EC 1.1.1.133), no gene assigned.
Subsystem: Lipopolysaccharide biosynthesis

- Hydrogen peroxide + Reduced thioredoxin => 2 H2O + Oxidized thioredoxin in the cytosol. Hydrogen peroxide reductase (thioredoxin) (EC 1.11.1.16), encoded by (WP_072747296.1 and WP_072747547.1) or (WP_072747547.1 and WP_072748397.1).
Subsystem: Cofactor and Prosthetic Group Metabolism

- DUMP + H+ + 5,10-Methylenetetrahydrofolate + NADPH => DTMP + NADP+ + 5,6,7,8-Tetrahydrofolate in the cytosol. Thymidylate synthase (FAD dependent) (EC 2.1.1.148), encoded by WP_072748285.1.
- ITP + Uridine => H+ + IDP + UMP in the cytosol. Uridine kinase (ITP:Uridine) (EC 2.7.1.48), no gene assigned.
Subsystem: Pyrimidine metabolism

- 2-Oxoglutarate + L-Tryptophan <=> L-Glutamate + Indolepyruvate in the cytosol. Tryptophan transaminase (EC 2.6.1.27), encoded by WP_072745838.1 or WP_072747006.1.
Subsystem: Tryptophan metabolism

- 2 H+ + H2O + Urea => CO2 + 2 Ammonium in the cytosol. Urease (EC 3.5.1.5), encoded by (WP_072748087.1 and WP_072748088.1 and WP_072748089.1) or (WP_072748087.1 and WP_072748088.1 and WP_072748089.1 and WP_072748090.1 and WP_072748091.1 and WP_072748092.1 and WP_083581515.1).
Subsystem: UREA CYCLE

- ATP [cytosol] + H2O [cytosol] + Urea [periplasm] => ADP [cytosol] + H+ [cytosol] + Phosphate [cytosol] + Urea [cytosol]. Urea transport via ABC system (periplasm), encoded by WP_072747632.1 and WP_072748083.1 and WP_072748084.1 and WP_072748085.1 and WP_091764123.1.
Subsystem: Transport, ABC system